Organism: Xylophilus ampelinus. Proteins placed by automatic annotation (unreviewed entries).

Sub-pathway: pyridoxal 5'-phosphate from pyridoxine 5'-phosphate
Step 1 of 1: pyridoxal 5'-phosphate synthase (EC 1.4.3.5). Genes: pdxH (DFQ15_12628, A0A318SV55)
  pyridoxine 5'-phosphate + O2 = pyridoxal 5'-phosphate + H2O2 [RHEA:15149]
  pyridoxamine 5'-phosphate + O2 + H2O = pyridoxal 5'-phosphate + H2O2 + NH4(+) [RHEA:15817]

Pathway: pyridoxal 5'-phosphate salvage (cofactor metabolism) in Xylophilus ampelinus.
